L-asparagine biosynthesis in Anser brachyrhynchus

Class: Amino-acid biosynthesis. Proteins placed by automatic annotation (unreviewed entries).

Sub-pathway: L-asparagine from L-aspartate (L-Gln route)
Step 1 of 1: asparagine synthase (glutamine-hydrolyzing) (EC 6.3.5.4). Genes: ASNS (A0A8B9BFU8)
  L-aspartate + L-glutamine + ATP + H2O = L-asparagine + L-glutamate + AMP + diphosphate + H(+) [RHEA:12228]

Not placed at a step:
Other members. Genes: ASNSD1 (A0A8B9CQH0)
